Tetrahydrofolate interconversion in Melghirimyces algeriensis

Class: One-carbon metabolism. Proteins placed by automatic annotation (unreviewed entries).

Member: glycine hydroxymethyltransferase (EC 2.1.2.1). Genes: glyA (SAMN06264849_105165, A0A521D6G8), glyA (SAMN06264849_11022, A0A521EQX6)
  (6R)-5,10-methylene-5,6,7,8-tetrahydrofolate + glycine + H2O = (6S)-5,6,7,8-tetrahydrofolate + L-serine [RHEA:15481]
Member: formate--tetrahydrofolate ligase (EC 6.3.4.3). Genes: fhs (SAMN06264849_108137, A0A521EA70)
  (6S)-5,6,7,8-tetrahydrofolate + formate + ATP = (6R)-10-formyltetrahydrofolate + ADP + phosphate [RHEA:20221]
Member: methenyltetrahydrofolate cyclohydrolase (EC 3.5.4.9); methylenetetrahydrofolate dehydrogenase (NADP(+)) (EC 1.5.1.5). Genes: folD (SAMN06264849_101433, A0A521AZ92)
  (6R)-5,10-methenyltetrahydrofolate + H2O = (6R)-10-formyltetrahydrofolate + H(+) [RHEA:23700]
  (6R)-5,10-methylene-5,6,7,8-tetrahydrofolate + NADP(+) = (6R)-5,10-methenyltetrahydrofolate + NADPH [RHEA:22812]
Other members. Genes: SAMN06264849_107144 (A0A521E220)
